Organism: Inmirania thermothiophila. Proteins placed by automatic annotation (unreviewed entries).

Member: glycerol-3-phosphate dehydrogenase [NAD(P)(+)] (EC 1.1.1.94); glycerol-3-phosphate dehydrogenase (NAD(+)) (EC 1.1.1.8). Genes: gpsA (EDC57_0109, A0A3N1Y5Y1)
  sn-glycerol 3-phosphate + NAD(+) = dihydroxyacetone phosphate + NADH + H(+) [RHEA:11092]
  sn-glycerol 3-phosphate + NADP(+) = dihydroxyacetone phosphate + NADPH + H(+) [RHEA:11096]

Pathway: glycerophospholipid metabolism (membrane lipid metabolism) in Inmirania thermothiophila.
